Urea cycle in Neonectria ditissima

Class: Nitrogen metabolism. Proteins placed by automatic annotation (unreviewed entries).

Sub-pathway: L-ornithine and urea from L-arginine
Step 1 of 1: arginase (EC 3.5.3.1). Genes: AK830_g5471 (A0A0P7BLQ8)
  L-arginine + H2O = urea + L-ornithine [RHEA:20569]
